One subsystem of AGORA2 Staphylococcus succinus subsp succinus DSM 14617, a genome-scale metabolic model of Staphylococcus succinus subsp succinus DSM 14617, version 2.01: 10 reactions and 10 genes.

1. glutamate-1-semialdehyde aminotransferase, EC 5.4.3.8
   L-Glutamate 1-semialdehyde <=> 5-Amino-4-oxopentanoate  (cytosol)
   Genes: AA913_RS11745 or AA913_RS05480

2. Porphobilinogen Synthase, EC 4.2.1.24
   2 5-Amino-4-oxopentanoate => 2 Water + proton + Porphobilinogen  (cytosol)
   Genes: AA913_RS05485

3. Hydroxymethylbilane Synthase, EC 2.5.1.61, 4.3.1.8
   Water + 4 Porphobilinogen => Hydroxymethylbilane + 4 Ammonium  (cytosol)
   Genes: AA913_RS05495

4. Uroporphyrinogen-Iii Synthase, EC 4.2.1.75
   Hydroxymethylbilane => Water + Uroporphyrinogen III  (cytosol)
   Genes: AA913_RS05490

5. Uroporphyrinogen Decarboxylase (Uroporphyrinogen Iii), EC 4.1.1.37
   4 proton + Uroporphyrinogen III => 4 Carbon dioxide + Coproporphyrinogen III  (cytosol)
   Genes: AA913_RS12445

6. Coproporphyrinogen Oxidase (O2 Required), EC 1.3.3.3
   Coproporphyrinogen III + 2 proton + O2 => 2 Carbon dioxide + 2 Water + Protoporphyrinogen IX  (cytosol)
   Genes: AA913_RS05085

7. protoporphyrin hydrolase, EC 1.3.3.4
   3 O2 + 2 Protoporphyrinogen IX => 6 Water + 2 Protoporphyrin  (cytosol)
   Genes: AA913_RS12455

8. Ferrochelatase, Cytosol
   Fe2+ + Protoporphyrin => 2 proton + Protoheme  (cytosol)
   Genes: AA913_RS12450

9. Heme O synthase, EC 2.5.1.-
   Farnesyl diphosphate + Water + Protoheme => Heme O + Diphosphate  (cytosol)
   Genes: AA913_RS02585

10. uroporphyrinogen decarboxylase (uroporphyrinogen I), EC 4.1.1.37
   UroporphyrinogenI + 4 proton => 4 Carbon dioxide + Coproporphyrinogen I  (cytosol)
   Genes: AA913_RS12445

Genes: AA913_RS05085, AA913_RS12450, AA913_RS11745, AA913_RS05480, AA913_RS02585, AA913_RS05495, AA913_RS05485, AA913_RS12455, AA913_RS05490, AA913_RS12445

Subsystem: Heme synthesis